# Gastric acid secretion - Zalophus californianus (California sea lion)
KEGG pathway zca04971
Organism: Zalophus californianus (California sea lion) (Eukaryotes > Animals > Mammals > Carnivora)
Projected from a reference pathway through KEGG orthologs, so not all of it need apply to this organism.
Class: Organismal Systems > Digestive system

Interactions and regulation (reference wiring, genes placed by orthology):
Acetylcholine activates CHRM3.
CHRM3 activates GNAQ.
GNAQ activates PLCB2 group (PLCB2, PLCB3, PLCB1, PLCB4).
PLCB2 group activates D-myo-Inositol 1,4,5-trisphosphate.
D-myo-Inositol 1,4,5-trisphosphate activates ITPR1/ITPR2/ITPR3.
Diacylglycerol activates PLCB2 group and PRKCA/PRKCB/PRKCG.
PRKCA/PRKCB/PRKCG activates EZR by phosphorylation.
EZR binds ACTB/ACTG1.
GAST activates CCKBR.
CCKBR activates GNAQ.
Calcium cation activates CALM1 group (CALM1, CALML4, CALML6, CALML3, CALM3, CALM2, 113914077 [CALM], 113920384 [CALM], 113922505 [CALM], 113922995 [CALM], 113925822 [CALM], 113929195 [CALM], 113929739 [CALM], 118356210 [CALM]).
CALM1 group activates CAMK2B group (CAMK2B, CAMK2G, CAMK2D, CAMK2A) and MYLK group (MYLK, MYLK4, MYLK3, MYLK2).
SST activates SSTR2.
SSTR2 activates GNAI1/GNAI2/GNAI3.
GNAI1/GNAI2/GNAI3 inhibits ADCY1 group (ADCY1, ADCY2, ADCY3, ADCY4, ADCY5, ADCY6, ADCY7, ADCY8, ADCY9).
ADCY1 group activates 3',5'-Cyclic AMP.
3',5'-Cyclic AMP activates PRKACA/PRKACB.
3',5'-Cyclic AMP indirectly activates KCNE2/KCNQ1 and KCNJ1 group (KCNJ1, KCNJ2, KCNJ10, KCNJ16).
PRKACA/PRKACB activates EZR by phosphorylation.
Histamine activates HRH2.
HRH2 activates GNAS/113936968 [GNAS].
GNAS/113936968 [GNAS] activates ADCY1 group.

Genes:
MYLK (113916853): myosin light chain kinase, smooth muscle isoform X1 [K00907; EC 2.7.11.18]
MYLK4 (113926282): myosin light chain kinase family member 4 [K00907; EC 2.7.11.18]
MYLK3 (113936659): myosin light chain kinase 3 isoform X1 [K00907; EC 2.7.11.18]
MYLK2 (113937891): myosin light chain kinase 2, skeletal/cardiac muscle [K00907; EC 2.7.11.18]
ATP1A1 (113926396): sodium/potassium-transporting ATPase subunit alpha-1 isoform X1 [K01539; EC 7.2.2.13]
ATP1A2 (113933054): sodium/potassium-transporting ATPase subunit alpha-2 [K01539; EC 7.2.2.13]
113933076: sodium/potassium-transporting ATPase subunit alpha-4 isoform X1 [K01539; EC 7.2.2.13]
ATP1A3 (113936608): sodium/potassium-transporting ATPase subunit alpha-3 isoform X1 [K01539; EC 7.2.2.13]
ATP1B2 (113908284): sodium/potassium-transporting ATPase subunit beta [K01540]
ATP1B3 (113918036): sodium/potassium-transporting ATPase subunit beta [K01540]
ATP1B4 (113931250): sodium/potassium-transporting ATPase subunit beta [K01540]
ATP1B1 (113931936): sodium/potassium-transporting ATPase subunit beta [K01540]
ATP4A (113935424): potassium-transporting ATPase alpha chain 1 [K01542; EC 7.2.2.19]
ATP4B (113920154): potassium-transporting ATPase subunit beta [K01543; EC 7.2.2.19]
CALM1 (113908798): calmodulin-1 [K02183]
CALML4 (113910547): LOW QUALITY PROTEIN: calmodulin-like protein 4 [K02183]
113914077: calmodulin [K02183]
CALML6 (113914445): calmodulin-like protein 6 [K02183]
113920384: calmodulin [K02183]
113922505: calmodulin [K02183]
113922995: calmodulin [K02183]
CALML3 (113923011): LOW QUALITY PROTEIN: calmodulin-like protein 3 [K02183]
113925822: calmodulin [K02183]
113929195: calmodulin [K02183]
113929739: calmodulin [K02183]
CALM3 (113936086): calmodulin-3 [K02183]
CALM2 (113937538): calmodulin-2 [K02183]
118356210: calmodulin [K02183]
PRKCA (113939477): protein kinase C alpha type isoform X1 [K02677; EC 2.7.11.13]
CHRM3 (113922192): muscarinic acetylcholine receptor M3 [K04131]
HRH2 (113929922): histamine receptor H2 [K04150]
CCKBR (113914618): cholecystokinin B receptor [K04195]
SSTR2 (113908248): somatostatin receptor 2 [K04218]
PRKACA (113916866): cAMP-dependent protein kinase catalytic subunit alpha isoform X1 [K04345; EC 2.7.11.11]
PRKACB (113931821): LOW QUALITY PROTEIN: cAMP-dependent protein kinase catalytic subunit beta [K04345; EC 2.7.11.11]
CAMK2B (113911484): calcium/calmodulin-dependent protein kinase type II subunit beta isoform X1 [K04515; EC 2.7.11.17]
CAMK2G (113921368): calcium/calmodulin-dependent protein kinase type II subunit gamma isoform X1 [K04515; EC 2.7.11.17]
CAMK2D (113925843): calcium/calmodulin-dependent protein kinase type II subunit delta isoform X1 [K04515; EC 2.7.11.17]
CAMK2A (113929050): calcium/calmodulin-dependent protein kinase type II subunit alpha isoform X1 [K04515; EC 2.7.11.17]
GNAI1 (113911420): guanine nucleotide-binding protein G(i) subunit alpha-1 [K04630]
GNAI2 (113917448): guanine nucleotide-binding protein G(i) subunit alpha-2 [K04630]
GNAI3 (113930637): guanine nucleotide-binding protein G(i) subunit alpha [K04630]
GNAS (113936966): guanine nucleotide-binding protein G(s) subunit alpha isoforms XLas isoform X1 [K04632]
113936968: guanine nucleotide-binding protein G(s) subunit alpha [K04632]
GNAQ (113934691): guanine nucleotide-binding protein G(q) subunit alpha [K04634]
KCNE2 (113918317): potassium voltage-gated channel Isk-related subfamily E member 2 [K04896]
KCNK2 (113933656): potassium channel subfamily K member 2 isoform X1 [K04913]
KCNK10 (113910498): potassium channel subfamily K member 10 [K04920]
KCNQ1 (113914410): potassium voltage-gated channel KQT-like subfamily member 1 [K04926]
ITPR1 (113918169): inositol 1,4,5-trisphosphate receptor type 1 isoform X1 [K04958]
ITPR2 (113921922): inositol 1,4,5-trisphosphate receptor type 2 isoform X1 [K04959]
ITPR3 (113927035): inositol 1,4,5-trisphosphate receptor type 3 isoform X1 [K04960]
KCNJ1 (113914721): potassium inwardly-rectifying channel subfamily J member 1 [K04995]
KCNJ2 (113939896): potassium inwardly-rectifying channel subfamily J member 2 [K04996]
KCNJ10 (113933518): potassium inwardly-rectifying channel subfamily J member 10 [K05003]
KCNJ16 (113908179): potassium inwardly-rectifying channel subfamily J member 16 [K05009]
CFTR (113911768): cystic fibrosis transmembrane conductance regulator isoform X1 [K05031; EC 5.6.1.6]
SST (113917672): somatostatin [K05237]
ACTB (113932833): actin, cytoplasmic 1 [K05692]
ACTG1 (113939792): actin, cytoplasmic 2 [K05692]
SLC9A1 (113936540): solute carrier family 9 (sodium/hydrogen exchanger), member 1 [K05742]
PLCB2 (113909205): 1-phosphatidylinositol 4,5-bisphosphate phosphodiesterase beta-2 isoform X1 [K05858; EC 3.1.4.11]
PLCB3 (113915286): 1-phosphatidylinositol 4,5-bisphosphate phosphodiesterase beta-3 [K05858; EC 3.1.4.11]
PLCB1 (113937245): 1-phosphatidylinositol 4,5-bisphosphate phosphodiesterase beta-1 isoform X1 [K05858; EC 3.1.4.11]
PLCB4 (113937989): 1-phosphatidylinositol 4,5-bisphosphate phosphodiesterase beta-4 isoform X1 [K05858; EC 3.1.4.11]
EZR (113926457): ezrin isoform X1 [K08007]
ADCY1 (113911474): adenylate cyclase type 1 [K08041; EC 4.6.1.1]
ADCY2 (113929853): adenylate cyclase type 2 [K08042; EC 4.6.1.1]
ADCY3 (113937275): adenylate cyclase type 3 isoform X1 [K08043; EC 4.6.1.1]
ADCY4 (113908984): adenylate cyclase type 4 isoform X1 [K08044; EC 4.6.1.1]
ADCY5 (113917313): adenylate cyclase type 5 [K08045; EC 4.6.1.1]
ADCY6 (113922228): adenylate cyclase type 6 isoform X1 [K08046; EC 4.6.1.1]
ADCY7 (113935770): adenylate cyclase type 7 isoform X1 [K08047; EC 4.6.1.1]
ADCY8 (113934371): adenylate cyclase type 8 isoform X1 [K08048; EC 4.6.1.1]
ADCY9 (113932237): adenylate cyclase type 9 [K08049; EC 4.6.1.1]
GAST (113908109): gastrin [K13768]
SLC4A2 (113911330): solute carrier family 4 (anion exchanger), member 2 [K13855]
SLC9A4 (113938303): solute carrier family 9 (sodium/hydrogen exchanger), member 4 [K13961]
SLC26A7 (113939366): solute carrier family 26 (anion exchange transporter), member 7 [K13962]
CA2 (113932142): carbonic anhydrase 2 [K18245; EC 4.2.1.1]
PRKCB (113932280): protein kinase C beta type isoform X1 [K19662; EC 2.7.11.13]
PRKCG (113935801): protein kinase C gamma type isoform X1 [K19663; EC 2.7.11.13]
